L-methionine biosynthesis via de novo pathway in Aptenodytes patagonicus

Class: Amino-acid biosynthesis. Proteins placed by automatic annotation (unreviewed entries).

Sub-pathway: L-methionine from L-homocysteine (MetH route)
Step 1 of 1: methionine synthase (EC 2.1.1.13). Genes: MTR (FQA23_0003085, A0A8J4LBQ8)
  (6S)-5-methyl-5,6,7,8-tetrahydrofolate + L-homocysteine = (6S)-5,6,7,8-tetrahydrofolate + L-methionine [RHEA:11172]

Not placed at a step:
Other members. Genes: Bhmt (FQA23_0000035, A0A8J4P9J5)
